Organism: Clostridium homopropionicum DSM 5847. Proteins placed by automatic annotation (unreviewed entries).

Member: glucose-1-phosphate adenylyltransferase (EC 2.7.7.27). Genes: glgC (CLHOM_27250, A0A0L6Z7N9)
  alpha-D-glucose 1-phosphate + ATP + H(+) = ADP-alpha-D-glucose + diphosphate [RHEA:12120]
Member: starch synthase (EC 2.4.1.21). Genes: glgA_2 (CLHOM_17540, A0A0L6Z9M4)
  [(1->4)-alpha-D-glucosyl](n) + ADP-alpha-D-glucose = [(1->4)-alpha-D-glucosyl](n+1) + ADP + H(+) [RHEA:18189]

Pathway: glycogen biosynthesis (glycan biosynthesis) in Clostridium homopropionicum DSM 5847.
